Pathway: Peroxisome - Haloprofundus sp. MHR1
KEGG pathway halm04146
Organism: Haloprofundus sp. MHR1 (Prokaryotes > Archaea > Methanobacteriota > Haloprofundus)
The steps and any description are KEGG's general ones. This genome's genes are matched to them by orthology.
Class: Cellular Processes > Transport and catabolism

[Genes]
FCF25_00805: long-chain fatty acid--CoA ligase [K01897; EC 6.2.1.3]
FCF25_00955: long-chain fatty acid--CoA ligase [K01897; EC 6.2.1.3]
FCF25_08255: ATP-dependent acyl-CoA ligase [K01897; EC 6.2.1.3]
FCF25_13580: long-chain fatty acid--CoA ligase [K01897; EC 6.2.1.3]
mvk (FCF25_05050): mevalonate kinase [K00869; EC 2.7.1.36]
FCF25_00010: alanine--glyoxylate aminotransferase family protein [K00830; EC 2.6.1.44, 2.6.1.45, 2.6.1.51]
icd (FCF25_02805): isocitrate dehydrogenase (NADP(+)) [K00031; EC 1.1.1.42]
FCF25_05865: superoxide dismutase [K04564; EC 1.15.1.1]
FCF25_05870: superoxide dismutase [K04564; EC 1.15.1.1]
